Organism: Oryza meridionalis

Inferred computationally, by protein orthology, from the curated rice pathway; names of forms and residue numbers follow that pathway's proteins.

Steps in order:

1. Glutamate--cysteine ligase
Equation: L-Cys + L-Glu + ATP -> gGluCys + Pi + ADP
Compartment: cytosol
Catalysed by: OMERI05G02130, glutamate-cysteine ligase activity (EC 6.3.2.2)
Where:
  L-Cys = L-cysteine zwitterion
  L-Glu = L-glutamate(1-)
  gGluCys = L-gamma-glutamyl-L-cysteinate(1-)
Next: step 2

2. glutathione synthetase
Equation: gGluCys + ATP + Gly -> GSH + Pi + ADP
Compartment: cytosol
Catalysed by: OMERI12G05410, glutathione synthase activity (EC 6.3.2.3)
Where:
  Gly = glycine zwitterion
  GSH = glutathionate(1-)

Members (2): OMERI05G02130, OMERI12G05410

These steps make up the pathway: Gamma-glutamyl cycle
Plant Reactome R-OME-1119342

Parent pathway: Cofactor biosyntheses